Organism: Mycobacterium dioxanotrophicus. Proteins placed by automatic annotation (unreviewed entries).

Sub-pathway: UDP-alpha-D-glucuronate from UDP-alpha-D-glucose
Step 1 of 1: UDP-glucose 6-dehydrogenase (EC 1.1.1.22). Genes: BTO20_26415 (A0A1Y0C938), BTO20_32830 (A0A1Y0CBT3)
  UDP-alpha-D-glucose + 2 NAD(+) + H2O = UDP-alpha-D-glucuronate + 2 NADH + 3 H(+) [RHEA:23596]

Pathway: UDP-alpha-D-glucuronate biosynthesis (nucleotide-sugar biosynthesis) in Mycobacterium dioxanotrophicus.
